Pathway: N-Glycan biosynthesis - Falco peregrinus (peregrine falcon)
KEGG pathway fpg00510
Organism: Falco peregrinus (peregrine falcon) (Eukaryotes > Animals > Birds > Falconiformes)
Genes are placed on KEGG's reference pathway by orthology. The organism may not use every step.
Class: Metabolism > Glycan biosynthesis and metabolism

N-glycans or asparagine-linked glycans are major constituents of glycoproteins in eukaryotes. N-glycans are covalently attached to asparagine with the consensus sequence of Asn-X-Ser/Thr by an N-glycosidic bond, GlcNAc b1- Asn. Biosynthesis of N-glycans begins on the cytoplasmic face of the ER membrane with the transferase reaction of UDP-GlcNAc and the lipid-like precursor P-Dol (dolichol phosphate) to generate GlcNAc a1- PP-Dol. After sequential addition of monosaccharides by ALG glycosyltransferases, the N-glycan precursor is attached by the OST (oligosaccharyltransferase) complex to the polypeptide chain that is being synthesized and translocated through the ER membrane. The protein-bound N-glycan precursor is subsequently trimmed, extended, and modified in the ER and Golgi by a complex series of reactions catalyzed by membrane-bound glycosidases and glycosyltransferases. N-glycans thus synthesized are classified into three types: high-mannose type, complex type, and hybrid type. Defects in N-glycan biosynthesis lead to a variety of human diseases known as congenital disorders of glycosylation.

[N-glycan biosynthesis, complex type (module M00075, complete in this genome)]
1) (GlcNAc)3 (Man)5 (Asn)1 => (GlcNAc)3 (Man)3 (Asn)1. G00013 + 2 H2O <=> G00014 + 2 alpha-D-Mannose (R05984, EC 3.2.1.114). Catalysed by alpha-mannosidase II: MAN2A2 (101913159), MAN2A1 (101921020).
2) (GlcNAc)3 (Man)3 (Asn)1 => (GlcNAc)4 (Man)3 (Asn)1. UDP-N-acetyl-D-glucosamine + G00014 <=> UDP + G00015 (R05985, EC 2.4.1.143). Catalysed by alpha-1,6-mannosyl-glycoprotein beta-1,2-N-acetylglucosaminyltransferase: MGAT2 (101913920).
3) (GlcNAc)4 (Man)3 (Asn)1 => (GlcNAc)5 (Man)3 (Asn)1. UDP-N-acetyl-D-glucosamine + G00015 <=> UDP + G00019 (R05986, EC 2.4.1.144). Catalysed by beta-1,4-mannosyl-glycoprotein beta-1,4-N-acetylglucosaminyltransferase: MGAT3 (101921320).
4) From the product of step 2: (GlcNAc)4 (Man)3 (Asn)1 => (GlcNAc)5 (Man)3 (Asn)1. UDP-N-acetyl-D-glucosamine + G00015 <=> UDP + G00020 (R05987, EC 2.4.1.145). Catalysed by alpha-1,3-mannosylglycoprotein beta-1,4-N-acetylglucosaminyltransferase A/B: MGAT4D (101913766), MGAT4B (101916895), MGAT4A (101918425).
5) (GlcNAc)5 (Man)3 (Asn)1 => (GlcNAc)6 (Man)3 (Asn)1. UDP-N-acetyl-D-glucosamine + G00020 <=> UDP + G00021 (R05991, EC 2.4.1.155). Catalysed by alpha-1,3(6)-mannosylglycoprotein beta-1,6-N-acetyl-glucosaminyltransferase: MGAT5 (101918414); mannosyl alpha-1,6-glycoprotein beta-1,6-N-acetyl-glucosaminyltransferase, isozyme B: MGAT5B (101919407).
6) (GlcNAc)6 (Man)3 (Asn)1 => (GlcNAc)7 (Man)3 (Asn)1. UDP-N-acetyl-D-glucosamine + G00021 <=> UDP + G00022 (R05992, EC 2.4.1.201). Catalysed by alpha-1,3-mannosylglycoprotein beta-1,4-N-acetylglucosaminyltransferase C: MGAT4C (101914300).
7) From the product of step 2: (GlcNAc)4 (Man)3 (Asn)1 => Core fucose. GDP-L-fucose + G00015 <=> GDP + Core fucose (R05988, EC 2.4.1.68). Catalysed by glycoprotein 6-alpha-L-fucosyltransferase: FUT8 (101910308).
8) Core fucose => (Gal)2 (GlcNAc)4 (LFuc)1 (Man)3 (Asn)1. 2 UDP-D-galactose + Core fucose <=> 2 UDP + G00017 (R05989, EC 2.4.1.38). Catalysed by beta-1,4-galactosyltransferase 1: B4GALT1 (101918852); beta-1,4-galactosyltransferase 2: B4GALT2 (101916596); beta-1,4-galactosyltransferase 3: B4GALT3 (101910439), 101915824.
9) (Gal)2 (GlcNAc)4 (LFuc)1 (Man)3 (Asn)1 => DS 3. 2 CMP-N-acetylneuraminate + G00017 <=> 2 CMP + DS 3 (R05990, EC 2.4.3.1). Catalysed by beta-galactoside alpha-2,6-sialyltransferase (sialyltransferase 1): ST6GAL1 (101924763).

[N-glycan precursor biosynthesis (module M00055, partly present)]
1) Dolichyl phosphate => N-Acetyl-D-glucosaminyldiphosphodolichol. UDP-N-acetyl-alpha-D-glucosamine + Dolichyl phosphate <=> UMP + N-Acetyl-D-glucosaminyldiphosphodolichol (R05969, EC 2.7.8.15). Catalysed by UDP-N-acetylglucosamine--dolichyl-phosphate N-acetylglucosaminephosphotransferase: DPAGT1 (101921061).
2) N-Acetyl-D-glucosaminyldiphosphodolichol => N,N'-Chitobiosyldiphosphodolichol. UDP-N-acetyl-D-glucosamine + N-Acetyl-D-glucosaminyldiphosphodolichol <=> UDP + N,N'-Chitobiosyldiphosphodolichol (R05970, EC 2.4.1.141). Catalysed by beta-1,4-N-acetylglucosaminyltransferase: ALG13 (101918867); beta-1,4-N-acetylglucosaminyltransferase: ALG14 (106112499).
3) N,N'-Chitobiosyldiphosphodolichol => (GlcNAc)2 (Man)1 (PP-Dol)1. GDP-D-mannose + N,N'-Chitobiosyldiphosphodolichol <=> GDP + G00003 (R05972, EC 2.4.1.142). Catalysed by beta-1,4-mannosyltransferase: ALG1 (101919558).
4) (GlcNAc)2 (Man)1 (PP-Dol)1 => (GlcNAc)2 (Man)2 (PP-Dol)1. GDP-D-mannose + G00003 <=> GDP + G00004 (R05973, EC 2.4.1.132). Catalysed by alpha-1,3/alpha-1,6-mannosyltransferase: ALG2 (101912340).
5) (GlcNAc)2 (Man)2 (PP-Dol)1 => (GlcNAc)2 (Man)3 (PP-Dol)1. GDP-D-mannose + G00004 <=> GDP + G00005 (R06238, EC 2.4.1.257). Catalysed by alpha-1,3/alpha-1,6-mannosyltransferase: ALG2.
6) (GlcNAc)2 (Man)3 (PP-Dol)1 => (GlcNAc)2 (Man)4 (PP-Dol)1. G00005 + GDP-D-mannose <=> G10526 + GDP (R06127, EC 2.4.1.131). Catalysed by alpha-1,2-mannosyltransferase: ALG11 (101910543).
7) (GlcNAc)2 (Man)4 (PP-Dol)1 => (GlcNAc)2 (Man)5 (PP-Dol)1. G10526 + GDP-D-mannose <=> G00006 + GDP (R06128, EC 2.4.1.131). Catalysed by alpha-1,2-mannosyltransferase: ALG11.
8) (GlcNAc)2 (Man)5 (PP-Dol)1 => (GlcNAc)2 (Man)6 (PP-Dol)1. Dolichyl phosphate D-mannose + G00006 <=> Dolichyl phosphate + G10595 (R06258, EC 2.4.1.258). Catalysed by alpha-1,3-mannosyltransferase: ALG3 (101916756).
9) (GlcNAc)2 (Man)6 (PP-Dol)1 => (GlcNAc)2 (Man)7 (PP-Dol)1. Dolichyl phosphate D-mannose + G10595 <=> Dolichyl phosphate + G10596 (R06259, EC 2.4.1.259). Catalysed by alpha-1,2-mannosyltransferase: ALG9 (101924837).
10) (GlcNAc)2 (Man)7 (PP-Dol)1 => (GlcNAc)2 (Man)8 (PP-Dol)1. Dolichyl phosphate D-mannose + G10596 <=> Dolichyl phosphate + G10597 (R06260, EC 2.4.1.260). Catalysed by alpha-1,6-mannosyltransferase: ALG12 (101921937).
11) (GlcNAc)2 (Man)8 (PP-Dol)1 => (GlcNAc)2 (Man)9 (PP-Dol)1. Dolichyl phosphate D-mannose + G10597 <=> Dolichyl phosphate + G00007 (R06261, EC 2.4.1.261). Catalysed by alpha-1,2-mannosyltransferase: ALG9.
12) From the substrate of step 1: Dolichyl phosphate => Dolichyl beta-D-glucosyl phosphate. UDP-glucose + Dolichyl phosphate <=> UDP + Dolichyl beta-D-glucosyl phosphate (R01005, EC 2.4.1.117). Catalysed by dolichyl-phosphate beta-glucosyltransferase: ALG5 (101911530).
13) Dolichyl beta-D-glucosyl phosphate + (GlcNAc)2 (Man)9 (PP-Dol)1 => (Glc)1 (GlcNAc)2 (Man)9 (PP-Dol)1. Dolichyl D-glucosyl phosphate + G00007 <=> Dolichyl phosphate + G10598 (R06262, EC 2.4.1.267). Catalysed by alpha-1,3-glucosyltransferase: ALG6 (101921068).
14) (Glc)1 (GlcNAc)2 (Man)9 (PP-Dol)1 => (Glc)2 (GlcNAc)2 (Man)9 (PP-Dol)1. Reaction R06263. No gene is listed for this step.
15) (Glc)2 (GlcNAc)2 (Man)9 (PP-Dol)1 => (Glc)3 (GlcNAc)2 (Man)9 (PP-Dol)1. Reaction R06264. No gene is listed for this step.

[N-glycan precursor trimming (module M00073, partly present)]
1) (Glc)3 (GlcNAc)2 (Man)9 (Asn)1 => (Glc)2 (GlcNAc)2 (Man)9 (Asn)1. H2O + G00009 <=> beta-D-Glucose + G00171 (R05979, EC 3.2.1.106). Catalysed by mannosyl-oligosaccharide glucosidase: MOGS (101910764).
2) (Glc)2 (GlcNAc)2 (Man)9 (Asn)1 => (Glc)1 (GlcNAc)2 (Man)9 (Asn)1. Reaction R05980. No gene is listed for this step.
3) (Glc)1 (GlcNAc)2 (Man)9 (Asn)1 => (GlcNAc)2 (Man)9 (Asn)1. Reaction R05981. No gene is listed for this step.
4) (GlcNAc)2 (Man)9 (Asn)1 => (GlcNAc)2 (Man)8 (Asn)1. H2O + G00011 <=> D-Mannose + G10694 (R06722, EC 3.2.1.209). Catalysed by endoplasmic reticulum Man9GlcNAc2 1,2-alpha-mannosidase: MAN1B1 (101914433).
5) (GlcNAc)2 (Man)8 (Asn)1 => (GlcNAc)2 (Man)5 (Asn)1. G10694 + 3 H2O <=> G00012 + 3 D-Mannose (R12479, EC 3.2.1.113). Catalysed by mannosyl-oligosaccharide alpha-1,2-mannosidase: MAN1A1 (101910863), MAN1C1 (101918152), MAN1A2 (101922245).

[Further reactions]
* (Glc)3 (GlcNAc)2 (Man)9 (PP-Dol)1 + Protein asparagine => Dolichyl diphosphate + (Glc)3 (GlcNAc)2 (Man)9 (Asn)1. Protein asparagine + G00008 <=> Dolichyl diphosphate + G00009 (R05976, EC 2.4.99.18). Catalysed by dolichyl-diphosphooligosaccharide---protein glycosyltransferase subunit 4: OST4 (106112132); dolichyl-diphosphooligosaccharide---protein glycosyltransferase: STT3B (101914297), STT3A (101924303); dolichyl-diphosphooligosaccharide---protein glycosyltransferase subunit 1 (ribophorin I): RPN1 (101913069); dolichyl-diphosphooligosaccharide---protein glycosyltransferase subunit 2 (ribophorin II): RPN2 (101913148); dolichyl-diphosphooligosaccharide---protein glycosyltransferase subunit DAD1/OST2: DAD1 (101915950); dolichyl-diphosphooligosaccharide---protein glycosyltransferase subunit DDOST/WBP1: DDOST (106112518); dolichyl-diphosphooligosaccharide---protein glycosyltransferase subunit MAGT1/TUSC3: TUSC3 (101916097), MAGT1 (101917109); oligosaccharyltransferase complex subunit OSTC: OSTC (101911867); transmembrane protein 258: TMEM258 (101924809); dolichyl-diphosphooligosaccharide--protein glycosyltransferase subunit KCP2: KRTCAP2 (106112482).
* Dolichol => Dolichyl phosphate. CTP + Dolichol <=> CDP + Dolichyl phosphate (R01018, EC 2.7.1.108). Catalysed by dolichol kinase: DOLK (101910463).
* GDP-mannose + Dolichyl phosphate => Dolichyl phosphate D-mannose. GDP-mannose + Dolichyl phosphate <=> GDP + Dolichyl phosphate D-mannose (R01009, EC 2.4.1.83). Catalysed by dolichol-phosphate mannosyltransferase: DPM1 (101918508); dolichol phosphate-mannose biosynthesis regulatory protein: DPM2 (101923627).
* (GlcNAc)2 (Man)5 (Asn)1 => (GlcNAc)3 (Man)5 (Asn)1. UDP-N-acetyl-D-glucosamine + G00012 <=> UDP + G00013 (R05983, EC 2.4.1.101). Catalysed by alpha-1,3-mannosyl-glycoprotein beta-1,2-N-acetylglucosaminyltransferase: MGAT1 (101921665).
* Polyprenol => Dolichol. Dolichol + NADP+ <=> Polyprenol + NADPH + H+ (R12299, EC 1.3.1.94). Catalysed by 3-oxo-5-alpha-steroid 4-dehydrogenase 3 / polyprenol reductase: SRD5A3 (101920408).
* Polyprenol => ditrans,polycis-Polyprenal. Polyprenol + NAD+ <=> ditrans,polycis-Polyprenal + NADH + H+ (R13402, EC 1.1.1.441). Catalysed by polyprenol dehydrogenase [NAD(P)H]: DHRSX (101917707).
* ditrans,polycis-Polyprenal => Dolichal. Dolichal + NADP+ <=> ditrans,polycis-Polyprenal + NADPH + H+ (R13444, EC 1.3.1.94). Catalysed by 3-oxo-5-alpha-steroid 4-dehydrogenase 3 / polyprenol reductase: SRD5A3.
* Dolichal => Dolichol. Dolichol + NADP+ <=> Dolichal + NADPH + H+ (R13403, EC 1.1.1.441). Catalysed by polyprenol dehydrogenase [NAD(P)H]: DHRSX.

[Interactions and regulation (reference wiring, genes placed by orthology)]
* MAN1B1 is linked to MAN1A1/MAN1C1/MAN1A2 (relation type not given).
* MAN1A1/MAN1C1/MAN1A2 is linked to MGAT1 (relation type not given).

[Other genes on the map]
* ST6GAL2 (101914140): ST6 beta-galactoside alpha-2,6-sialyltransferase 2 [K00779; EC 2.4.3.1]

[Modules complete in this genome]
* N-glycosylation by oligosaccharyltransferase (M00072)
* N-glycan biosynthesis, complex type (M00075)
